Pathway: Biotin metabolism - Microbacterium arborescens
KEGG pathway mark00780
Organism: Microbacterium arborescens (Prokaryotes > Bacteria > Actinomycetota > Microbacterium)
Derived from the reference map by orthology, which does not show that the pathway is active here.
Class: Metabolism > Metabolism of cofactors and vitamins

Reactions:
  Malonyl-[acp] methyl ester => 3-Ketoglutaryl-[acp] methyl ester. Malonyl-[acp] methyl ester + Malonyl-[acyl-carrier protein] <=> 3-Ketoglutaryl-[acp] methyl ester + CO2 + Acyl-carrier protein (R10115, EC 2.3.1.179). Catalysed by 3-oxoacyl-[acyl-carrier-protein] synthase II: QUC20_06350.
  3-Ketoglutaryl-[acp] methyl ester => 3-Hydroxyglutaryl-[acp] methyl ester. 3-Ketoglutaryl-[acp] methyl ester + NADPH + H+ <=> 3-Hydroxyglutaryl-[acp] methyl ester + NADP+ (R10116, EC 1.1.1.100). Catalysed by 3-oxoacyl-[acyl-carrier protein] reductase: fabG (QUC20_06235), QUC20_14755, QUC20_15700.
  Glutaryl-[acp] methyl ester => 3-Ketopimeloyl-[acp] methyl ester. Glutaryl-[acp] methyl ester + Malonyl-[acyl-carrier protein] <=> 3-Ketopimeloyl-[acp] methyl ester + CO2 + Acyl-carrier protein (R10119, EC 2.3.1.179). Catalysed by 3-oxoacyl-[acyl-carrier-protein] synthase II: QUC20_06350.
  3-Ketopimeloyl-[acp] methyl ester => 3-Hydroxypimeloyl-[acp] methyl ester. 3-Ketopimeloyl-[acp] methyl ester + NADPH + H+ <=> 3-Hydroxypimeloyl-[acp] methyl ester + NADP+ (R10120, EC 1.1.1.100). Catalysed by 3-oxoacyl-[acyl-carrier protein] reductase: fabG, QUC20_14755, QUC20_15700.
  Biotin => Biotinyl-5'-AMP. ATP + Biotin <=> Diphosphate + Biotinyl-5'-AMP (R01074, EC 6.3.4.15). Catalysed by BirA family transcriptional regulator, biotin operon repressor / biotin---[acetyl-CoA-carboxylase] ligase: QUC20_12205.
  Biotinyl-5'-AMP => Holo-[carboxylase]. Biotinyl-5'-AMP + Apo-[carboxylase] <=> AMP + Holo-[carboxylase] (R05145, EC 6.3.4.15). Catalysed by BirA family transcriptional regulator, biotin operon repressor / biotin---[acetyl-CoA-carboxylase] ligase: QUC20_12205.
